IMP biosynthesis via salvage pathway in Donghicola eburneus

Class: Purine metabolism. Proteins placed by automatic annotation (unreviewed entries).

Sub-pathway: IMP from hypoxanthine
Step 1 of 1: hypoxanthine phosphoribosyltransferase (EC 2.4.2.8). Genes: hpt (KARMA_2066, A0A1M4MZ21)
  IMP + diphosphate = hypoxanthine + 5-phospho-alpha-D-ribose 1-diphosphate [RHEA:17973]
  GMP + diphosphate = guanine + 5-phospho-alpha-D-ribose 1-diphosphate [RHEA:25424]
